MapMan bin: Photosynthesis > photophosphorylation > photosystem II > photosynthetic acclimation > non-photochemical quenching (NPQ) > qH-type antenna quenching > NPQ-regulatory protein (SOQ1)
Species: Petunia axillaris
Database: MapMan bin assignment (PLAZA 5.0)
Identifier: 1.1.1.5.3.2.2
Parent bin: Photosynthesis > photophosphorylation > photosystem II > photosynthetic acclimation > non-photochemical quenching (NPQ) > qH-type antenna quenching

Genes assigned to this bin (1):
- Peaxi162Scf01061g00134
